Hydrogen sulfide biosynthesis in Dyella japonica A8

Class: Sulfur metabolism. Proteins placed by automatic annotation (unreviewed entries).

Sub-pathway: sulfite from sulfate
Step 1 of 3: sulfate adenylyltransferase (EC 2.7.7.4). Genes: cysD (HY57_19910, A0A075K5C2)
  sulfate + ATP + H(+) = adenosine 5'-phosphosulfate + diphosphate [RHEA:18133]
Step 1 of 3: sulfate adenylyltransferase (EC 2.7.7.4); adenylyl-sulfate kinase (EC 2.7.1.25). Genes: cysC (HY57_19905, A0A075KAV8)
  sulfate + ATP + H(+) = adenosine 5'-phosphosulfate + diphosphate [RHEA:18133]
  adenosine 5'-phosphosulfate + ATP = 3'-phosphoadenylyl sulfate + ADP + H(+) [RHEA:24152]
Step 3 of 3: phosphoadenylyl-sulfate reductase (thioredoxin) (EC 1.8.4.8). Genes: cysH (HY57_11145, A0A075K6J4)
  [thioredoxin]-disulfide + sulfite + adenosine 3',5'-bisphosphate + 2 H(+) = [thioredoxin]-dithiol + 3'-phosphoadenylyl sulfate [RHEA:11724]

Sub-pathway: hydrogen sulfide from sulfite (NADPH route)
Step 1 of 1: assimilatory sulfite reductase (NADPH) (EC 1.8.1.2). Genes: HY57_11135 (A0A075K0D6), cysI (HY57_11140, A0A075K244)
  hydrogen sulfide + 3 NADP(+) + 3 H2O = sulfite + 3 NADPH + 4 H(+) [RHEA:13801]
